# Acidovorax avenae subsp. avenae COLB1

Carbohydrate-active enzymes of this genome, by CAZy family (locus or protein name [GenBank protein]).
Taxonomy ID: 80870
Lineage: cellular organisms; Bacteria; Pseudomonadati; Pseudomonadota; Betaproteobacteria; Burkholderiales; Comamonadaceae; Paracidovorax; Paracidovorax avenae
Glycoside Hydrolases (GH) in 23 proteins; GlycosylTransferases (GT) in 18 proteins; Polysaccharide Lyases (PL) in 3 proteins; Carbohydrate Esterases (CE) in 3 proteins; Carbohydrate-Binding Modules (CBM) in 8 proteins

GH3
  C8234_03665 [AVS77259.1]
GH5
  C8234_07815 [AVS77989.1]
GH5+CBM2
  C8234_09605 [AVS78289.1]
GH13
  C8234_10020 (TreS) [AVS78366.1]
  C8234_10015 [AVS79553.1]
GH15
  C8234_13770 [AVS79611.1]
  C8234_12475 [AVS78804.1]
GH18
  C8234_10890 [AVS78527.1]
GH19
  C8234_00655 [AVS76706.1]
GH23
  C8234_04385 [AVS77387.1]
  C8234_01410 [AVS76844.1]
  C8234_13730 [AVS79023.1]
  C8234_07570 [AVS77947.1]
GH23+CBM50+CBM50
  C8234_08130 [AVS78037.1]
GH24
  C8234_11485 [AVS78633.1]
GH77+GH13
  C8234_07615 [AVS77954.1]
GH98+CBM35
  C8234_14150 [AVS79097.1]
GH166+CE21
  C8234_02915 [AVS77123.1]
GHnc
  C8234_03320 [AVS77192.1]
GT2
  C8234_04535 [AVS77414.1]
  C8234_13250 [AVS78935.1]
  C8234_13400 (fragment) [AVS78963.1]
  C8234_01615 [AVS76882.1]
  C8234_04125 [AVS77344.1]
  C8234_02135 [AVS76978.1]
GT2+GTnc
  C8234_13405 [AVS78964.1]
GT4
  C8234_03700 (fragment) [AVS77265.1]
  C8234_03715 [AVS77268.1]
GT5
  C8234_07610 [AVS77953.1]
GT20
  C8234_09770 [AVS78322.1]
  C8234_13775 (OtsA) [AVS79030.1]
GT28
  C8234_02370 (MurG) [AVS77021.1]
GT51
  C8234_02460 [AVS77037.1]
  C8234_10380 (PbpC) [AVS79555.1]
GT119
  C8234_02365 (FtsW) [AVS77020.1]
  C8234_02490 [AVS77043.1]
PL1
  C8234_10835 [AVS78517.1]
PL3
  C8234_02730 [AVS77090.1]
  C8234_01305 [AVS76824.1]
CE4
  C8234_03135 (PuuE) [AVS77160.1]
CE11
  C8234_02400 [AVS77027.1]
CBM48+GH13
  C8234_07625 (GlgX) [AVS77956.1]
  C8234_07620 (TreZ) [AVS77955.1]
  C8234_10010 [AVS78365.1]
CBM50
  C8234_04850 [AVS77472.1]
  C8234_13540 [AVS78989.1]